Organism: Planktotalea frisia. Proteins placed by automatic annotation (unreviewed entries).

Member: glutathione gamma-glutamate hydrolase (EC 3.4.19.13); gamma-glutamyltransferase (EC 2.3.2.2). Genes: ggt (PFRI_05630, A0A1L9P117)
  glutathione + H2O = L-cysteinylglycine + L-glutamate [RHEA:28807]
  an S-substituted glutathione + H2O = an S-substituted L-cysteinylglycine + L-glutamate [RHEA:59468]
  an N-terminal (5-L-glutamyl)-[peptide] + an alpha-amino acid = 5-L-glutamyl amino acid + an N-terminal L-alpha-aminoacyl-[peptide] [RHEA:23904]

Pathway: glutathione metabolism (sulfur metabolism) in Planktotalea frisia.
